RNA processing > pre-mRNA splicing > U2-type-intron-specific major spliceosome > U2 small nuclear ribonucleoprotein particle (snRNP) > splicing factor 3A complex > component SF3A3
Oryza sativa Kitaake, MapMan bin assignment (PLAZA 5.0)

Identifier: 16.2.1.2.3.3
Parent bin: RNA processing > pre-mRNA splicing > U2-type-intron-specific major spliceosome > U2 small nuclear ribonucleoprotein particle (snRNP) > splicing factor 3A complex

Genes assigned to this bin (1):
- OsKitaake03g315900
